Organism: Gossypium hirsutum
Source: MapMan bin assignment (PLAZA 5.0)

1,4-beta-glucan synthase (16):
Gohir.A02G080100, Gohir.A05G063100, Gohir.A05G218000, Gohir.A05G263500, Gohir.A06G026500, Gohir.A06G104500, Gohir.A07G034760, Gohir.A07G157800, Gohir.A09G024900, Gohir.D05G065700, Gohir.D05G215600, Gohir.D05G265800, Gohir.D06G023800, Gohir.D06G106600, Gohir.D07G038500, Gohir.D09G024200

1,6-alpha-xylosyltransferase (12):
Gohir.D08G052700, Gohir.D03G094300, Gohir.A08G042900, Gohir.A08G042800, Gohir.A12G179100, Gohir.A03G067800, Gohir.D12G181700, Gohir.D02G054500, Gohir.D11G120100, Gohir.D08G052600, Gohir.A02G049400, Gohir.A11G115100

1,2-beta-galactosyltransferase (3):
Gohir.A07G153000, Gohir.A11G133800, Gohir.D11G139800

1,2-alpha-fucosyltransferase (3):
Gohir.D07G069100 Gohir.A07G064300 Gohir.D13G077500

Galacturonosyltransferase (2):
Gohir.D08G200500, Gohir.A08G181900

Galactosyltransferase (6):
Gohir.A11G008500, Gohir.D11G007700, Gohir.A04G037100, Gohir.A12G263500, Gohir.D05G346600, Gohir.D12G263866

MapMan bin: Cell wall organisation > hemicellulose > xyloglucan > biosynthesis
Identifier: 21.2.1.1
Parent bin: Cell wall organisation > hemicellulose > xyloglucan
Child terms with annotated genes: Cell wall organisation > hemicellulose > xyloglucan > biosynthesis > 1,4-beta-glucan synthase (CSLC) (16); Cell wall organisation > hemicellulose > xyloglucan > biosynthesis > 1,6-alpha-xylosyltransferase (XXT) (12); Cell wall organisation > hemicellulose > xyloglucan > biosynthesis > 1,2-beta-galactosyltransferase (MUR3) (3); Cell wall organisation > hemicellulose > xyloglucan > biosynthesis > 1,2-alpha-fucosyltransferase (FUT) (3); Cell wall organisation > hemicellulose > xyloglucan > biosynthesis > galacturonosyltransferase (XUT1) (2); Cell wall organisation > hemicellulose > xyloglucan > biosynthesis > galactosyltransferase (XLT2) (6)
